Organism: Rattus norvegicus (translated from human by orthology)
Evidence: text mining, prediction, high-throughput screens or automatic expansion of pathway diagrams; not curated as such by hand

Text-mined or predicted regulation:
- A6J802 acts on [this gene product] [REACH; PMID 33554122]
- Mapk3 (Mitogen-activated protein kinase 3) acts on [this gene product] [REACH; PMID 27055868]
- A0A0G2JSI8 regulates transcription of [this gene product] [HTRIdb, ReMap, DoRothEA confidence D; PMID 20610535]
- Esr2 represses transcription of [this gene product] [GEREDB; PMID 19013008]
- Transcription factors without a cited paper, each regulates transcription of [this gene product]: A0A8I5ZMQ8, Hnf4a, Prdm14, Tfap2c [PAZAR, DoRothEA confidence D]; A0A8I5ZY95, A0A8I6AEB9, Arnt, Esrra, Fos, Foxp1, Kmt2a, Meis1, Ncoa3, Nfe2, Nme2, Pax8, Tp63 [ReMap, DoRothEA confidence D]; A6HB98 [ARACNe-GTEx, HOCOMOCO, ReMap, DoRothEA confidence B]; A6HID6, Runx1 [JASPAR, ReMap, DoRothEA confidence C]; Egr1 [JASPAR, PAZAR, DoRothEA confidence C]; Foxa1, Mitf [PAZAR, ReMap, DoRothEA confidence B]; Gata2 [ARACNe-GTEx, ENCODE-proximal, HOCOMOCO, PAZAR, DoRothEA confidence B]; Jun [ENCODE-proximal]; Prdm1 [HOCOMOCO, ReMap, DoRothEA confidence C]; Zfp263 [HOCOMOCO, JASPAR, PAZAR, DoRothEA confidence C]

Target: Erg
Identifier: A0A8I5ZMT0